Organism: Desulfurispira natronophila. Proteins placed by automatic annotation (unreviewed entries).

Sub-pathway: (R)-pantoate from 3-methyl-2-oxobutanoate
Step 1 of 2: 3-methyl-2-oxobutanoate hydroxymethyltransferase (EC 2.1.2.11). Genes: panB (HNR37_000359, A0A7W7Y2X2)
  (6R)-5,10-methylene-5,6,7,8-tetrahydrofolate + 3-methyl-2-oxobutanoate + H2O = 2-dehydropantoate + (6S)-5,6,7,8-tetrahydrofolate [RHEA:11824]
Step 2 of 2: 2-dehydropantoate 2-reductase (EC 1.1.1.169). Genes: HNR37_000169 (A0A7W8DFW6)
  (R)-pantoate + NADP(+) = 2-dehydropantoate + NADPH + H(+) [RHEA:16233]

Sub-pathway: beta-alanine from L-aspartate
Step 1 of 1: aspartate 1-decarboxylase (EC 4.1.1.11). Genes: panD (HNR37_000357, A0A7W7Y2V0)
  L-aspartate + H(+) = beta-alanine + CO2 [RHEA:19497]

Sub-pathway: (R)-pantothenate from (R)-pantoate and beta-alanine
Step 1 of 1: pantoate--beta-alanine ligase (AMP-forming) (EC 6.3.2.1). Genes: panC (HNR37_000358, A0A7W7Y2V5)
  (R)-pantoate + beta-alanine + ATP = (R)-pantothenate + AMP + diphosphate + H(+) [RHEA:10912]

Pathway: (R)-pantothenate biosynthesis (cofactor biosynthesis) in Desulfurispira natronophila.
